Glycosaminoglycan biosynthesis - chondroitin sulfate / dermatan sulfate - Callorhinchus milii (elephant shark)
KEGG pathway cmk00532
Organism: Callorhinchus milii (elephant shark) (Eukaryotes > Animals > other Vertebrates > Cartilaginous fishes)
Derived from the reference map by orthology, which does not show that the pathway is active here.
Class: Metabolism > Glycan biosynthesis and metabolism

Glycosaminoglycans (GAGs) are linear polysaccharide chains consisting of repeating disaccharide units and form proteglycans by covalently attaching to their core proteins. Chondroitin sulfate (CS) is a glycosaminoglycan with the disaccharide unit of beta-D-galactosamine (GalNAc) and beta-D-glucuronic acid (GlcA), and often modified with ester-linked sulfate at certain positions. Dermatan sulfate (DS) is a modified form of CS, in which a portion of D-glucuronate residues is epimerized to L-iduronates (IdoA). CS and DS are linked to serine residues in core proteins via a linkage tetrasaccharide formed by the transfer of xylose and three more residues. The assembly process of CS is initiated by transferring GalNAc residue to the linkage tetrasaccharide. The polymerization is catalyzed by bifunctional enzymes (chondroitin synthases) possessing both beta 1,3 glucuronosyltransferase and beta 1,4 N-acetylgalactosaminyltransferase activities. Chondroitin polymerization also requires the action of the chondroitin polymerizing factor. There are various O-sulfation patterns in CS and DS, where 4-O sulfation and 6-O sulfation of GalNAc and 2-O-sulfation of the uronic acids (GlcA / IdoA) are mainly found.

Glycosaminoglycan biosynthesis, chondroitin sulfate backbone (module M00058, complete in this genome)
Step 1: (Gal)2 (GlcA)1 (Xyl)1 (Ser)1 => (Gal)2 (GalNAc)1 (GlcA)1 (Xyl)1 (Ser)1. UDP-N-acetyl-D-galactosamine + G00157 <=> UDP + G00158 (R05929, EC 2.4.1.174). Catalysed by chondroitin sulfate N-acetylgalactosaminyltransferase 1/2: csgalnact2 (103181211), 103186731.
Step 2: (Gal)2 (GalNAc)1 (GlcA)1 (Xyl)1 (Ser)1 => (Gal)2 (GalNAc)1 (GlcA)2 (Xyl)1 (Ser)1. UDP-D-glucuronate + G00158 <=> UDP + G00159 (R05931, EC 2.4.1.226). Catalysed by chondroitin polymerizing factor: 103172383; chondroitin polymerizing factor 2: chpf2 (103190645); chondroitin sulfate synthase: chsy1 (103187742), 103178043.
Step 3: (Gal)2 (GalNAc)1 (GlcA)2 (Xyl)1 (Ser)1 => (Gal)2 (GalNAc)2 (GlcA)2 (Xyl)1 (Ser)1. UDP-N-acetyl-D-galactosamine + G00159 <=> UDP + G00160 (R05932, EC 2.4.1.175). Catalysed by chondroitin polymerizing factor: 103172383; chondroitin sulfate synthase: chsy1, 103178043.

Glycosaminoglycan biosynthesis, linkage tetrasaccharide (module M00057, partly present)
Step 1: [Protein]-L-serine => (Xyl)1 (Ser)1. UDP-D-xylose + [Protein]-L-serine <=> UDP + G00154 (R05925, EC 2.4.2.26). Catalysed by protein xylosyltransferase: xylt1 (103178860), xylt2 (103175642).
Step 2: (Xyl)1 (Ser)1 => (Gal)1 (Xyl)1 (Ser)1. Reaction R05926. No gene is listed for this step.
Step 3: (Gal)1 (Xyl)1 (Ser)1 => (Gal)2 (Xyl)1 (Ser)1. UDP-D-galactose + G00155 <=> UDP + G00156 (R05927, EC 2.4.1.134). Catalysed by galactosylxylosylprotein 3-beta-galactosyltransferase: b3galt6 (103187433).
Step 4: (Gal)2 (Xyl)1 (Ser)1 => (Gal)2 (GlcA)1 (Xyl)1 (Ser)1. UDP-D-glucuronate + G00156 <=> UDP + G00157 (R05928, EC 2.4.1.135). Catalysed by galactosylgalactosylxylosylprotein 3-beta-glucuronosyltransferase 3: b3gat3 (103171591).

Further reactions
* Chondroitin <=> Dermatan (R04104, EC 5.1.3.19). Catalysed by chondroitin-glucuronate 5-epimerase: dse (103182570), 103181038.

Other genes on the map
* chst11 (103179823): carbohydrate sulfotransferase 11 isoform X1 [K01017; EC 2.8.2.5]
* 103175681: carbohydrate sulfotransferase 12-like [K04742; EC 2.8.2.5]
* 103186616: carbohydrate sulfotransferase 12-like [K04742; EC 2.8.2.5]
* 103186826: carbohydrate sulfotransferase 12 [K04742; EC 2.8.2.5]
* chst13 (103176680): carbohydrate sulfotransferase 11 [K07779; EC 2.8.2.5]
* chst3a (103182392): carbohydrate sulfotransferase 3a [K01020; EC 2.8.2.17]
* chst7 (103177115): carbohydrate sulfotransferase 7 [K04743; EC 2.8.2.17]
* chst15a (103185442): carbohydrate sulfotransferase 15 [K08106; EC 2.8.2.33]
* usta (103179283): uronyl 2-sulfotransferase a isoform X1 [K03193; EC 2.8.2.-]
* chst14 (103178176): carbohydrate sulfotransferase 14 [K08105; EC 2.8.2.35]

Compounds on the reference map, across all species
3'-Phosphoadenylyl sulfate; Adenosine 3',5'-bisphosphate; Chondroitin; Dermatan; [Protein]-L-serine; (Xyl)1 (Ser)1; (Gal)1 (Xyl)1 (Ser)1; (Gal)2 (Xyl)1 (Ser)1; (Gal)2 (GlcA)1 (Xyl)1 (Ser)1; (Gal)2 (GalNAc)1 (GlcA)1 (Xyl)1 (Ser)1; (Gal)2 (GalNAc)1 (GlcA)2 (Xyl)1 (Ser)1; (Gal)2 (GalNAc)2 (GlcA)2 (Xyl)1 (Ser)1

Modules complete in this genome
* Glycosaminoglycan biosynthesis, chondroitin sulfate backbone (M00058)

Related pathways
* Glycosaminoglycan degradation
